L-phenylalanine biosynthesis in Tindallia californiensis

Class: Amino-acid biosynthesis. Proteins placed by automatic annotation (unreviewed entries).

Sub-pathway: phenylpyruvate from prephenate
Step 1 of 1: prephenate dehydratase (EC 4.2.1.51). Genes: pheA (SAMN05192546_104281, A0A1H3MU26)
  prephenate + H(+) = 3-phenylpyruvate + CO2 + H2O [RHEA:21648]
